# Phytohormone action > signalling peptides > NCRP (non-cysteine-rich-peptide) category > PNP-peptide activity

Organism: Lactuca sativa
Source: MapMan bin assignment (PLAZA 5.0)

Phytohormone action > signalling peptides > NCRP (non-cysteine-rich-peptide) category > PNP-peptide activity > PNP precursor polypeptide (13):
Lsat_1_v5_gn_7_52460, Lsat_1_v5_gn_3_13121, Lsat_1_v5_gn_1_45060, Lsat_1_v5_gn_7_52001, Lsat_1_v5_gn_7_52180, Lsat_1_v5_gn_3_50001, Lsat_1_v5_gn_7_52320, Lsat_1_v5_gn_7_52420, Lsat_1_v5_gn_1_45180, Lsat_1_v5_gn_5_32121, Lsat_1_v5_gn_7_51981, Lsat_1_v5_gn_8_58141, Lsat_1_v5_gn_7_52380

Phytohormone action > signalling peptides > NCRP (non-cysteine-rich-peptide) category > PNP-peptide activity > PNP peptide receptor (PNP-R) (2):
- Lsat_1_v5_gn_1_52900
- Lsat_1_v5_gn_4_26320

Identifier: 11.10.1.12
Parent bin: Phytohormone action > signalling peptides > NCRP (non-cysteine-rich-peptide) category
Child terms with annotated genes: Phytohormone action > signalling peptides > NCRP (non-cysteine-rich-peptide) category > PNP-peptide activity > PNP precursor polypeptide (13); Phytohormone action > signalling peptides > NCRP (non-cysteine-rich-peptide) category > PNP-peptide activity > PNP peptide receptor (PNP-R) (2)
